Lipoate biosynthesis in Allofrancisella guangzhouensis 08HL01032

Genome GCF_000815225.1 (Gammaproteobacteria); 3 of 3 orthologous groups present.

- LipA, Lipoate synthase (COG0320; EC 2.8.1.8): SD28_RS06550 (WP_039125253.1, 327 aa)
  [[Fe-S] cluster scaffold protein carrying a second [4Fe-4S](2+) cluster] + N(6)-octanoyl-L-lysyl-[protein] + 2 oxidized [2Fe-2S]-[ferredoxin] + 2 S-adenosyl-L-methionine + 4 H(+) = [[Fe-S] cluster scaffold protein] + N(6)-[(R)-dihydrolipoyl]-L-lysyl-[protein] + 4 Fe(3+) + 2 hydrogen sulfide + 2 5'-deoxyadenosine + 2 L-methionine + 2 reduced [2Fe-2S]-[ferredoxin]
- LipB, Lipoate-protein ligase B (COG0321; EC 2.3.1.181): SD28_RS04835 (WP_039124634.1, 201 aa)
  octanoyl-[ACP] + L-lysyl-[protein] = N(6)-octanoyl-L-lysyl-[protein] + holo-[ACP] + H(+)
- LplA, Lipoate-protein ligase A (COG0095; EC 6.3.1.20): SD28_RS04370 (WP_039124462.1, 300 aa)
  L-lysyl-[lipoyl-carrier protein] + (R)-lipoate + ATP = N(6)-[(R)-lipoyl]-L-lysyl-[lipoyl-carrier protein] + AMP + diphosphate + H(+)
